Gluconeogenesis in Rubrobacter xylanophilus DSM 9941

Genome GCF_000014185.1 (Actinomycetota); 3 of 6 orthologous groups present.

- PpsA, Phosphoenolpyruvate synthase/pyruvate phosphate dikinase (COG0574; EC 2.7.9.1;EC 2.7.9.2): RXYL_RS08015 (WP_011564553.1, 366 aa), RXYL_RS08020 (WP_011564554.1, 610 aa), RXYL_RS15340 (WP_011565986.1, 806 aa)
  pyruvate + phosphate + ATP = phosphoenolpyruvate + AMP + diphosphate + H(+); pyruvate + ATP + H2O = phosphoenolpyruvate + AMP + phosphate + 2 H(+)
- PckA, Phosphoenolpyruvate carboxykinase, ATP-dependent (COG1866; EC 4.1.1.49): RXYL_RS03390 (WP_011563668.1, 532 aa)
  oxaloacetate + ATP = phosphoenolpyruvate + ADP + CO2
- SuhB, Archaeal fructose-1,6-bisphosphatase (COG0483; EC 3.1.3.11): RXYL_RS03470 (WP_011563683.1, 259 aa), RXYL_RS07875 (WP_011564524.1, 259 aa), RXYL_RS11570 (WP_011565250.1, 274 aa)
  beta-D-fructose 1,6-bisphosphate + H2O = beta-D-fructose 6-phosphate + phosphate
Not found in this genome: PckG (COG1274), Fbp (COG0158), FbpC (COG3855)
